Organism: Glycine max
Source: MapMan bin assignment (PLAZA 5.0)

Subgroup 1 (2):
- LOC100797664 (ubiquitin-like protein 5)
- LOC100798042 (ubiquitin-like protein)

MapMan bin: Protein homeostasis > ubiquitin-proteasome system > ubiquitin-fold protein conjugation > HUB conjugation
Identifier: 19.2.2.4
Parent bin: Protein homeostasis > ubiquitin-proteasome system > ubiquitin-fold protein conjugation
Child terms with annotated genes: Protein homeostasis > ubiquitin-proteasome system > ubiquitin-fold protein conjugation > HUB conjugation > ubiquitin-fold protein (HUB) (2)
